Lipoprotein biosynthesis (signal peptide cleavage) in Robiginitalea biformata HTCC2501

Class: Protein modification. Proteins placed by automatic annotation (unreviewed entries).

Other members. Genes: lspA (RB2501_07815, A4CIN3)
